Acetobacteraceae bacterium 880

Carbohydrate-active enzymes of this genome, by CAZy family (locus or protein name [GenBank protein]).
Taxonomy ID: 1909293
Lineage: cellular organisms; Bacteria; Pseudomonadati; Pseudomonadota; Alphaproteobacteria; Acetobacterales; Acetobacteraceae; unclassified Acetobacteraceae
Glycoside Hydrolases (GH) in 8 proteins; GlycosylTransferases (GT) in 37 proteins; Carbohydrate Esterases (CE) in 1 proteins

GH23
  FAI41_01955 [QCE32440.1]
GH31
  FAI41_00795 [QCE32240.1]
GH32
  FAI41_06110 [QCE33207.1]
  FAI41_07970 [QCE33516.1]
GH37
  FAI41_01300 (fragment) [QCE32330.1]
  FAI41_01295 (fragment) [QCE32329.1]
GH103
  FAI41_00350 [QCE32163.1]
GHnc
  FAI41_05425 [QCE33080.1]
GT2
  FAI41_08095 [QCE33541.1]
  FAI41_03370 [QCE32695.1]
  FAI41_06500 [QCE33272.1]
  FAI41_03350 [QCE33776.1]
  FAI41_01620 [QCE32384.1]
  FAI41_03440 [QCE32709.1]
  FAI41_09025 [QCE33701.1]
  FAI41_07960 [QCE33514.1]
GT2+GT2
  FAI41_06405 [QCE33254.1]
GT2+GT4
  FAI41_06380 [QCE33249.1]
GT2+GTnc
  FAI41_07190 [QCE33381.1]
GT4
  FAI41_07470 [QCE33429.1]
  FAI41_07185 [QCE33380.1]
  FAI41_06795 [QCE33323.1]
  FAI41_07465 [QCE33428.1]
  FAI41_03430 [QCE32707.1]
  FAI41_05010 [QCE33007.1]
  FAI41_06390 [QCE33251.1]
GT8
  FAI41_03385 [QCE32698.1]
  FAI41_03450 [QCE32711.1]
GT9
  FAI41_07255 [QCE33390.1]
  FAI41_00300 [QCE32154.1]
GT19
  FAI41_02290 (LpxB) [QCE32497.1]
GT21
  FAI41_03155 [QCE32657.1]
GT28
  FAI41_00710 (MurG) [QCE32226.1]
GT30
  FAI41_00235 (fragment) [QCE32142.1]
GT51
  FAI41_05845 [QCE33157.1]
GT112
  FAI41_07345 [QCE33406.1]
  FAI41_07340 [QCE33825.1]
GT119
  FAI41_08415 (RodA) [QCE33832.1]
  FAI41_00705 [QCE32225.1]
GT121
  FAI41_07680 [QCE33462.1]
GTnc
  FAI41_03400 [QCE32701.1]
  FAI41_03375 [QCE32696.1]
  FAI41_03395 [QCE32700.1]
CE11
  FAI41_00745 (LpxC) [QCE32232.1]